# KEGG_TRANSLOCATION_PROTEIN_SEC63

Organism: Populus trichocarpa
Source: PlantGSEA

translocation protein SEC63

Genes (2):
Potri.017G148800, Potri.004G072200
